# Cytoskeleton organisation > microtubular network > microtubule dynamics > microtubule (MT) plus-end-tracking > MT plus-end-tracking protein (SPR1)

Organism: Chlamydomonas reinhardtii
Source: MapMan bin assignment (PLAZA 5.0)

Genes assigned to this bin (2):
- CHLRE_09g394065v5 (uncharacterized protein)
- CHLRE_11g467576v5 (uncharacterized protein)

Identifier: 20.1.5.1.3
Parent bin: Cytoskeleton organisation > microtubular network > microtubule dynamics > microtubule (MT) plus-end-tracking
